# Amino sugar and nucleotide sugar metabolism - Leuconostoc mesenteroides subsp. mesenteroides ATCC 8293
KEGG pathway lme00520
Organism: Leuconostoc mesenteroides subsp. mesenteroides ATCC 8293 (Prokaryotes > Bacteria > Bacilli > Leuconostoc)
The steps and any description are KEGG's general ones. This genome's genes are matched to them by orthology.
Class: Metabolism > Carbohydrate metabolism

[UDP-MurNAc biosynthesis, Fru-6P => UDP-MurNAc (module M00995, complete in this genome)]
1. D-Fructose 6-phosphate => D-Glucosamine 6-phosphate. L-Glutamine + D-Fructose 6-phosphate <=> L-Glutamate + D-Glucosamine 6-phosphate (R00768, EC 2.6.1.16). Catalysed by glutamine---fructose-6-phosphate transaminase (isomerizing): LEUM_0684.
2. D-Glucosamine 6-phosphate <=> alpha-D-Glucosamine 1-phosphate. alpha-D-Glucosamine 1-phosphate <=> D-Glucosamine 6-phosphate (R02060, EC 5.4.2.10). Catalysed by phosphoglucosamine mutase: LEUM_1566.
3. alpha-D-Glucosamine 1-phosphate => N-Acetyl-alpha-D-glucosamine 1-phosphate. Acetyl-CoA + alpha-D-Glucosamine 1-phosphate <=> CoA + N-Acetyl-alpha-D-glucosamine 1-phosphate (R05332, EC 2.3.1.157). Catalysed by bifunctional UDP-N-acetylglucosamine pyrophosphorylase / glucosamine-1-phosphate N-acetyltransferase: LEUM_1607.
4. N-Acetyl-alpha-D-glucosamine 1-phosphate => UDP-N-acetyl-alpha-D-glucosamine. UTP + N-Acetyl-alpha-D-glucosamine 1-phosphate <=> Diphosphate + UDP-N-acetyl-alpha-D-glucosamine (R00416, EC 2.7.7.23). Catalysed by bifunctional UDP-N-acetylglucosamine pyrophosphorylase / glucosamine-1-phosphate N-acetyltransferase: LEUM_1607.
5. UDP-N-acetyl-alpha-D-glucosamine => UDP-N-acetyl-3-(1-carboxyvinyl)-D-glucosamine. Phosphoenolpyruvate + UDP-N-acetyl-alpha-D-glucosamine <=> UDP-N-acetyl-3-(1-carboxyvinyl)-D-glucosamine + Orthophosphate (R00660, EC 2.5.1.7). Catalysed by UDP-N-acetylglucosamine 1-carboxyvinyltransferase: LEUM_0449.
6. UDP-N-acetyl-3-(1-carboxyvinyl)-D-glucosamine => UDP-N-acetylmuramate. UDP-N-acetylmuramate + NAD+ <=> UDP-N-acetyl-3-(1-carboxyvinyl)-D-glucosamine + NADH + H+ (R03191, EC 1.3.1.98). Catalysed by UDP-N-acetylmuramate dehydrogenase: LEUM_1570. Alternatively: UDP-N-acetylmuramate + NADP+ <=> UDP-N-acetyl-3-(1-carboxyvinyl)-D-glucosamine + NADPH + H+ (R03192, EC 1.3.1.98). Catalysed by UDP-N-acetylmuramate dehydrogenase: LEUM_1570.

[UDP-Glc biosynthesis, Glc => UDP-Glc (module M00549, complete in this genome)]
1. alpha-D-Glucose => alpha-D-Glucose 6-phosphate. ATP + alpha-D-Glucose <=> ADP + alpha-D-Glucose 6-phosphate (R01786, EC 2.7.1.2). Catalysed by glucokinase: LEUM_0676.
2. alpha-D-Glucose 6-phosphate <=> D-Glucose 1-phosphate. D-Glucose 1-phosphate <=> alpha-D-Glucose 6-phosphate (R00959, EC 5.4.2.2). Catalysed by phosphoglucomutase: LEUM_0606.
3. D-Glucose 1-phosphate <=> UDP-glucose. UTP + D-Glucose 1-phosphate <=> Diphosphate + UDP-glucose (R00289, EC 2.7.7.9). Catalysed by UTP--glucose-1-phosphate uridylyltransferase: LEUM_0599.

[UDP-Gal biosynthesis, Gal => UDP-Gal (module M00554, complete in this genome)]
1. alpha-D-Galactose => alpha-D-Galactose 1-phosphate. ATP + alpha-D-Galactose <=> ADP + alpha-D-Galactose 1-phosphate (R01092, EC 2.7.1.6). Catalysed by galactokinase: LEUM_1313, LEUM_0883, LEUM_1069.
2. alpha-D-Galactose 1-phosphate <=> UDP-alpha-D-galactose. UDP-glucose + alpha-D-Galactose 1-phosphate <=> D-Glucose 1-phosphate + UDP-alpha-D-galactose (R00955, EC 2.7.7.12). Catalysed by UDPglucose--hexose-1-phosphate uridylyltransferase: LEUM_1067, LEUM_0884.

[UDP-Galf biosynthesis, UDP-Glc => UDP-Galf (module M01004, complete in this genome)]
1. UDP-glucose <=> UDP-alpha-D-galactose (R00291, EC 5.1.3.2). Catalysed by UDP-glucose 4-epimerase: LEUM_0284, LEUM_1068.
2. UDP-alpha-D-galactose <=> UDP-alpha-D-galactofuranose (R00505, EC 5.4.99.9). Catalysed by UDP-galactopyranose mutase: LEUM_1402.

[Further reactions]
* D-Fructose 6-phosphate <=> D-Mannose 6-phosphate. D-Mannose 6-phosphate <=> D-Fructose 6-phosphate (R00772, EC 5.3.1.8). Catalysed by mannose-6-phosphate isomerase: LEUM_1769.
* D-Glucosamine 6-phosphate => D-Fructose 6-phosphate. D-Glucosamine 6-phosphate + H2O <=> D-Fructose 6-phosphate + Ammonia (R00765, EC 3.5.99.6). Catalysed by glucosamine-6-phosphate deaminase: LEUM_0354.
* N-Acetyl-D-glucosamine 6-phosphate => D-Glucosamine 6-phosphate. N-Acetyl-D-glucosamine 6-phosphate + H2O <=> D-Glucosamine 6-phosphate + Acetate (R02059, EC 3.5.1.25). Catalysed by N-acetylglucosamine-6-phosphate deacetylase: LEUM_0425.
* N-Acetyl-D-glucosamine => N-Acetyl-D-glucosamine 6-phosphate. Protein N(pi)-phospho-L-histidine + N-Acetyl-D-glucosamine <=> Protein histidine + N-Acetyl-D-glucosamine 6-phosphate (R05199, EC 2.7.1.193). Catalysed by sugar PTS system EIIA component: LEUM_1352, LEUM_0507.
* N-Acetylmuramate => N-Acetylmuramic acid 6-phosphate. N-Acetylmuramate + Protein N(pi)-phospho-L-histidine <=> N-Acetylmuramic acid 6-phosphate + Protein histidine (R08559, EC 2.7.1.192). Catalysed by sugar PTS system EIIA component: LEUM_1352, LEUM_0507.
* alpha-D-Glucose 6-phosphate <=> beta-D-Fructose 6-phosphate (R02740, EC 5.3.1.9). Catalysed by glucose-6-phosphate isomerase: LEUM_0355.
* alpha-D-Glucose 6-phosphate <=> D-Fructose 6-phosphate (R13199, EC 5.3.1.9). Catalysed by glucose-6-phosphate isomerase: LEUM_0355.
* 1,4-beta-D-Xylan => D-Xylose. D-Xylose + 1,4-beta-D-Xylan <=> 1,4-beta-D-Xylan + H2O (R01433, EC 3.2.1.37). Catalysed by xylan 1,4-beta-xylosidase: LEUM_0848.
* UDP-L-arabinose <=> UDP-L-arabinofuranose (R09009, EC 5.4.99.9). Catalysed by UDP-galactopyranose mutase: LEUM_1402.
* Arabinan => L-Arabinose. Arabinan + H2O <=> Arabinan + L-Arabinose (R01762, EC 3.2.1.55). Catalysed by alpha-L-arabinofuranosidase: LEUM_0890.
* D-Mannose => D-Mannose 6-phosphate. Protein N(pi)-phospho-L-histidine + D-Mannose <=> Protein histidine + D-Mannose 6-phosphate (R02630, EC 2.7.1.191). Catalysed by mannose PTS system EIIAB component: LEUM_1768; mannose PTS system EIIC component: LEUM_1767, LEUM_1271; mannose PTS system EIID component: LEUM_1766.
* D-Fructose => D-Fructose 6-phosphate. ATP + D-Fructose <=> ADP + D-Fructose 6-phosphate (R00760, EC 2.7.1.4). Catalysed by fructokinase: LEUM_0290.
* D-Glucose => alpha-D-Glucose 6-phosphate. Protein N(pi)-phospho-L-histidine + D-Glucose <=> Protein histidine + alpha-D-Glucose 6-phosphate (R02738, EC 2.7.1.199). Catalysed by sugar PTS system EIIA component: LEUM_1352, LEUM_0507.

[Compounds on the reference map, across all species]
UDP-glucose; D-Glucose; UDP-N-acetyl-alpha-D-glucosamine; UDP-alpha-D-galactose; D-Fructose 6-phosphate; D-Fructose; GDP-mannose; D-Glucose 1-phosphate; CMP-N-acetylneuraminate; N-Acetyl-D-glucosamine; D-Mannose; UDP-glucuronate; D-Xylose; UDP-D-xylose; D-Glucuronate; UDP-N-acetyl-D-galactosamine; D-Arabinose; L-Arabinose; alpha-D-Glucose; N-Acetylneuraminate; D-Mannose 6-phosphate; GDP-L-fucose; D-Glucosamine; D-Galacturonate; D-Glucosamine 6-phosphate; N-Acetyl-D-glucosamine 6-phosphate; GDP-glucose; alpha-D-Galactose 1-phosphate; Chitin; ADP-glucose; CDP-glucose; UDP-D-galacturonate; D-Mannose 1-phosphate; N-Acetyl-D-mannosamine; alpha-D-Glucose 6-phosphate; Pectin; Chitosan; UDP-L-arabinose; GDP-D-mannuronate; alpha-D-Galactose; Ferricytochrome b5; Ferrocytochrome b5; L-Fucose; UDP-N-acetylmuramate; N-Acetyl-D-galactosamine; UDP-N-acetyl-D-mannosamine; CDP-4-dehydro-6-deoxy-D-glucose; GDP-4-dehydro-6-deoxy-D-mannose; UDP-apiose; Chitobiose; CDP-abequose; UDP-L-rhamnose; GDP-L-galactose; 1,4-beta-D-Xylan; Arabinan; N-Acetylmuramate; GDP-6-deoxy-D-talose; L-Fucose 1-phosphate; GDP-6-deoxy-D-mannose; N-Glycoloyl-neuraminate; CDP-3,6-dideoxy-D-glucose; CDP-3,6-dideoxy-D-mannose; CMP-N-glycoloylneuraminate; UDP-alpha-D-galactofuranose; beta-L-Arabinose 1-phosphate; 1-Phospho-alpha-D-galacturonate; UDP-4-dehydro-6-deoxy-D-glucose; N-Acetyl-D-mannosamine 6-phosphate; CDP-4-dehydro-3,6-dideoxy-D-glucose; N-Acetyl-alpha-D-glucosamine 1-phosphate; UDP-N-acetyl-2-amino-2-deoxy-D-glucuronate; UDP-2-acetamido-4-dehydro-2,6-dideoxyglucose; UDP-2-acetamido-4-amino-2,4,6-trideoxy-alpha-D-glucose; UDP-N-acetyl-3-(1-carboxyvinyl)-D-glucosamine; D-Glucuronate 1-phosphate; D-Glucosaminide; alpha-D-Glucosamine 1-phosphate; UDP-N-acetyl-D-mannosaminouronate; N-Acetylneuraminate 9-phosphate; D-Galactosamine 6-phosphate; UDP-6-sulfoquinovose; UDP-N-acetyl-D-galactosaminuronic acid; GDP-L-gulose; UDP-L-Ara4N; UDP-L-Ara4FN; UDP-L-Ara4O; Undecaprenyl phosphate alpha-L-Ara4FN; Undecaprenyl phosphate alpha-L-Ara4N; alpha-D-Arabinopyranose 1-phosphate; N-Acetylmuramic acid 6-phosphate; GDP-D-arabinopyranose; CDP-4-dehydro-3,6-dideoxy-D-glucose epimer; CDP-ascarylose; UDP-4-keto-rhamnose; N-Acetyl-alpha-D-galactosamine 1-phosphate; UDP-L-arabinofuranose; UDP-2,3-diacetamido-2,3-dideoxy-alpha-D-glucuronate; UDP-2,3-diacetamido-2,3-dideoxy-alpha-D-mannuronate; 1,6-Anhydro-N-acetyl-beta-muramate; UDP-2-acetamido-2,6-dideoxy-beta-L-arabino-hexos-4-ulose; UDP-4-amino-4,6-dideoxy-N-acetyl-beta-L-altrosamine; UDP-2,4-bis(acetamido)-2,4,6-trideoxy-beta-L-altropyranose; 2,4-Bis(acetamido)-2,4,6-trideoxy-beta-L-altropyranose; Pseudaminic acid; CMP-pseudaminic acid; UDP-N,N'-diacetylbacillosamine; UDP-2-acetamido-3-amino-2,3-dideoxy-alpha-D-glucuronate; UDP-2-acetamido-2-deoxy-alpha-D-ribo-hex-3-uluronate; N,N'-Diacetyllegionaminate; CMP-N,N'-diacetyllegionaminate; 2,4-Diacetamido-2,4,6-trideoxy-D-mannopyranose; GDP-4-amino-4,6-dideoxy-alpha-D-mannose; GDP-4-acetamido-4,6-dideoxy-alpha-D-mannose; 3-Deoxy-D-glycero-D-galacto-non-2-ulopyranosonate; N-Acetylmuramic acid alpha-1-phosphate; 3-Deoxy-D-glycero-D-galacto-non-2-ulopyranosonate 9-phosphate; CMP-3-deoxy-D-glycero-D-galacto-non-2-ulopyranosonate; alpha-D-Galactosamine 1-phosphate

[Modules complete in this genome]
* UDP-Glc biosynthesis, Glc => UDP-Glc (M00549)
* UDP-Gal biosynthesis, Gal => UDP-Gal (M00554)
* UDP-GlcNAc biosynthesis, prokaryotes, Fru-6P => UDP-GlcNAc (M00909)
* UDP-MurNAc biosynthesis, Fru-6P => UDP-MurNAc (M00995)
* UDP-Galf biosynthesis, UDP-Glc => UDP-Galf (M01004)

[Related pathways]
* Glycolysis / Gluconeogenesis; Pentose and glucuronate interconversions; Fructose and mannose metabolism; Galactose metabolism; Ascorbate and aldarate metabolism; Starch and sucrose metabolism; Polyketide sugar unit biosynthesis; Acarbose and validamycin biosynthesis; Lipopolysaccharide biosynthesis; Peptidoglycan biosynthesis
